MapMan bin: Protein biosynthesis > organelle machinery > translation elongation > elongation factor (EF-P)
Species: Amborella trichopoda
Database: MapMan bin assignment (PLAZA 5.0)
Identifier: 17.7.4.4
Parent bin: Protein biosynthesis > organelle machinery > translation elongation

Genes assigned to this bin (2):
- ATR1127G235
- ATR0737G157
